Platelet homeostasis

Organism: Danio rerio
Source: Reactome R-DRE-418346

Inferred computationally, by protein orthology, from the curated human pathway; names of forms and residue numbers follow that pathway's proteins.

References, PMID: 10798271, 16297879

Part of: Hemostasis
Contains the pathways:
- Platelet calcium homeostasis
- Platelet sensitization by LDL
- Prostacyclin signalling through prostacyclin receptor
- Nitric oxide stimulates guanylate cyclase

Steps (the source gives no order):

Reaction 1: PAFAH2 hydrolyses PAF to lyso-PAF and acetate
Equation: PAF [endoplasmic reticulum membrane] + H2O [cytosol] -> CH3COO- [cytosol] + lyso-PAF [endoplasmic reticulum membrane]
Catalysed by: pla2g7 [endoplasmic reticulum membrane], 1-alkyl-2-acetylglycerophosphocholine esterase activity (EC 3.1.1.47)
Where:
  PAF = 2-O-acetyl-1-O-octadecyl-sn-glycero-3-phosphocholine
  CH3COO- = acetic acid
  lyso-PAF = 1-octadecylglycero-3-phosphocholine
References, PMID: 9494101, 21882811, 25707358

Reaction 2: Binding of ATP to P2X receptors
Equation: ATP [extracellular region] + P2RX receptors [plasma membrane] -> P2X purinoreceptors:ATP [plasma membrane]
Where:
  P2RX receptors = any of P2RX1, P2RX2, P2RX3 (p2rx3b), Q98TZ0, P2RX5, Homologues of P2RX6, P2RX7
  Homologues of P2RX6 = any of P2RX6 (p2rx5), P2RX6 (p2rx8)
  P2X purinoreceptors:ATP = complex of ATP, P2RX receptors
References, PMID: 9606184, 10228183, 12907444
Leads on, in another pathway, to: P2X1-mediated entry of Ca++ from plasma (in Elevation of cytosolic Ca2+ levels)

Participating genes (sub-pathways included) (30): 5852, A0A0R4IQS8, A0A8M3APN2, A0A8M3AW03, F1R1B9, Q98TZ0, atp2a1, atp2a3, atp2b2, mapk14a, mapk14b, nos1, nos2a, p2rx1, p2rx2, p2rx3b, p2rx5, p2rx7, p2rx8, pde11a, pde1a, pla2g4aa, pla2g7, ptgir, ptpn6, slc8a1b, sri, trpc6a, trpc7b, yrk